Fatty acid biosynthesis in Rhabdobacter roseus

Class: Lipid metabolism. Proteins placed by automatic annotation (unreviewed entries).

Member: beta-ketoacyl-[acyl-carrier-protein] synthase III (EC 2.3.1.180). Genes: fabH (HNQ92_001182, A0A840TFX6), fabH (HNQ92_000019, A0A840TPE8), fabH (HNQ92_003365, A0A840TYD2)
  malonyl-[ACP] + acetyl-CoA + H(+) = 3-oxobutanoyl-[ACP] + CO2 + CoA [RHEA:12080]
Member: 3-oxoacyl-[acyl-carrier-protein] reductase (EC 1.1.1.100). Genes: HNQ92_002100 (A0A840TQG8)
  a (3R)-hydroxyacyl-[ACP] + NADP(+) = a 3-oxoacyl-[ACP] + NADPH + H(+) [RHEA:17397]
Member: beta-ketoacyl-[acyl-carrier-protein] synthase I (EC 2.3.1.41); beta-ketoacyl-[acyl-carrier-protein] synthase II (EC 2.3.1.179). Genes: HNQ92_000293 (A0A840TKT7)
  a fatty acyl-[ACP] + malonyl-[ACP] + H(+) = a 3-oxoacyl-[ACP] + holo-[ACP] + CO2 [RHEA:22836]
  (9Z)-hexadecenoyl-[ACP] + malonyl-[ACP] + H(+) = 3-oxo-(11Z)-octadecenoyl-[ACP] + holo-[ACP] + CO2 [RHEA:55040]
Other members. Genes: HNQ92_000017 (A0A840TCU5), acpP (HNQ92_000294, A0A840TLR2), acpP (HNQ92_003546, A0A840U0I2)
